Organism: Medicago truncatula
Source: MapMan bin assignment (PLAZA 5.0)

Genes assigned to this bin (2):
- Medtr2g026500
- Medtr2g097750

MapMan bin: Cellular respiration > oxidative phosphorylation > NADH dehydrogenase complex > non-core modules > beta subcomplex > component NDUFB1
Identifier: 2.4.1.4.2.1
Parent bin: Cellular respiration > oxidative phosphorylation > NADH dehydrogenase complex > non-core modules > beta subcomplex
